A KEGG organism pathway
Organism: Vigna radiata (mung bean) (Eukaryotes > Plants > Eudicots > Pea family)
Derived from the reference map by orthology, which does not show that the pathway is active here.

[Genes]
* 106758145: 5-formyltetrahydrofolate cyclo-ligase, mitochondrial [K01934; EC 6.3.3.2]
* 106766134: 5-formyltetrahydrofolate cyclo-ligase-like protein COG0212 [K01934; EC 6.3.3.2]
* 106752651: ABC transporter G family member 9-like [K05681]
* 106755681: ABC transporter G family member 15 isoform X1 [K05681]
* 106755968: ABC transporter G family member 15-like [K05681]
* 106756403: ABC transporter G family member 15-like [K05681]
* 106756907: ABC transporter G family member 20 [K05681]
* 106757914: ABC transporter G family member 22 isoform X1 [K05681]
* 106760677: ABC transporter G family member 10 [K05681]
* 106763190: ABC transporter G family member 26 [K05681]
* 106763562: ABC transporter G family member 9 [K05681]
* 106767764: ABC transporter G family member 14 [K05681]
* 106768030: ABC transporter G family member 23 [K05681]
* 106770227: ABC transporter G family member 17 isoform X1 [K05681]
* 106770931: ABC transporter G family member 8 [K05681]
* 106771213: ABC transporter G family member 6-like [K05681]
* 106771986: ABC transporter G family member 22 [K05681]
* 106772001: ABC transporter G family member 11 [K05681]
* 106772136: ABC transporter G family member 7 [K05681]
* 106772412: ABC transporter G family member 21 [K05681]
* 106772647: ABC transporter G family member 25 [K05681]
* 106772989: ABC transporter G family member 11 isoform X2 [K05681]
* 106772992: ABC transporter G family member 11 isoform X2 [K05681]
* 106773107: ABC transporter G family member 11-like isoform X1 [K05681]
* 106773108: ABC transporter G family member 11-like [K05681]
* 106773112: LOW QUALITY PROTEIN: ABC transporter G family member 2-like [K05681]
* 106774749: ABC transporter G family member 26-like isoform X1 [K05681]
* 106776754: ABC transporter G family member 6-like [K05681]
* 106777183: ABC transporter G family member 21 [K05681]
* 106777975: ABC transporter G family member 14 [K05681]
* 106780066: ABC transporter G family member 5 [K05681]
* 106765205: folylpolyglutamate synthase isoform X1 [K01930; EC 6.3.2.17]
* 106772720: folylpolyglutamate synthase isoform X1 [K01930; EC 6.3.2.17]
* 106757830: serine hydroxymethyltransferase 4 [K00600; EC 2.1.2.1]
* 106759830: serine hydroxymethyltransferase 7 [K00600; EC 2.1.2.1]
* 106764877: serine hydroxymethyltransferase 2, mitochondrial [K00600; EC 2.1.2.1]
* 106775880: serine hydroxymethyltransferase 3, chloroplastic [K00600; EC 2.1.2.1]
* 106775890: serine hydroxymethyltransferase 7 [K00600; EC 2.1.2.1]
* 106778215: serine hydroxymethyltransferase, mitochondrial [K00600; EC 2.1.2.1]
* 106778304: serine hydroxymethyltransferase 4 [K00600; EC 2.1.2.1]
* 106757067: selenocysteine methyltransferase [K00547; EC 2.1.1.10]
* 106769688: homocysteine S-methyltransferase 3 isoform X1 [K00547; EC 2.1.1.10]

Name of this pathway: Folate transport and metabolism - Vigna radiata (mung bean)
KEGG pathway vra04981
Class: Organismal Systems > Digestive system
